AMP biosynthesis via salvage pathway in Listeria fleischmannii 1991

Class: Purine metabolism. Proteins placed by automatic annotation (unreviewed entries).

Sub-pathway: AMP from ADP
Step 1 of 1: adenylate kinase (EC 2.7.4.3). Genes: adk (X560_1172, A0A0J8J7F2)
  AMP + ATP = 2 ADP [RHEA:12973]

Sub-pathway: AMP from adenine
Step 1 of 1: adenine phosphoribosyltransferase (EC 2.4.2.7). Genes: apt (X560_0675, A0A0J8GD17)
  AMP + diphosphate = 5-phospho-alpha-D-ribose 1-diphosphate + adenine [RHEA:16609]
